DNA damage response > nucleotide excision repair (NER) > XPF-ERCC1 DNA repair endonuclease complex
Marchantia polymorpha, MapMan bin assignment (MapMan store resource 538)

Identifier: 14.6.4
Parent bin: DNA damage response > nucleotide excision repair (NER)
Child terms with annotated genes: DNA damage response > nucleotide excision repair (NER) > XPF-ERCC1 DNA repair endonuclease complex > endonuclease component XPF (1); DNA damage response > nucleotide excision repair (NER) > XPF-ERCC1 DNA repair endonuclease complex > scaffolding component ERCC1 (1)

DNA damage response > nucleotide excision repair (NER) > XPF-ERCC1 DNA repair endonuclease complex > endonuclease component XPF (1):
mapoly0007s0092

DNA damage response > nucleotide excision repair (NER) > XPF-ERCC1 DNA repair endonuclease complex > scaffolding component ERCC1 (1):
- mapoly0128s0010
